A KEGG organism pathway
Organism: Ursus arctos (brown bear) (Eukaryotes > Animals > Mammals > Carnivora)
The steps and any description are KEGG's general ones. This genome's genes are matched to them by orthology.

## Genes
130541873: 18S ribosomal RNA [K01979]
130542022: 18S ribosomal RNA [K01979]
130542381: 18S ribosomal RNA [K01979]
130542404: 18S ribosomal RNA [K01979]
130542830: 18S ribosomal RNA [K01979]
130542833: 18S ribosomal RNA [K01979]
130542838: 18S ribosomal RNA [K01979]
130544769: 18S ribosomal RNA [K01979]
130541874: 28S ribosomal RNA [K01982]
130544773: 28S ribosomal RNA [K01982]
113248752: large subunit 5.8S ribosomal RNA [K01986]
113257075: 5.8S ribosomal RNA [K01986]
125282314: 5.8S ribosomal RNA [K01986]
130542030: 5.8S ribosomal RNA [K01986]
130542393: 5.8S ribosomal RNA [K01986]
130542828: 5.8S ribosomal RNA [K01986]
130544768: 5.8S ribosomal RNA [K01986]
MRPL1 (113263241): large subunit ribosomal protein L1 [K02863]
MRPL10 (113265560): large subunit ribosomal protein L10 [K02864]
RPL10A (113243844): large subunit ribosomal protein L10Ae [K02865]
RPL10L (113266046): large subunit ribosomal protein L10e [K02866]
MRPL11 (113244065): large subunit ribosomal protein L11 [K02867]
RPL11 (113268520): large subunit ribosomal protein L11e [K02868]
113260269: 60S ribosomal protein L12-like [K02870]
RPL12 (113266429): 60S ribosomal protein L12 [K02870]
MRPL13 (113252770): large subunit ribosomal protein L13 [K02871]
RPL13A (113243300): large subunit ribosomal protein L13Ae [K02872]
RPL13 (113252132): large subunit ribosomal protein L13e [K02873]
MRPL14 (113261251): large subunit ribosomal protein L14 [K02874]
RPL14 (113253807): large subunit ribosomal protein L14e [K02875]
MRPL15 (113268097): large subunit ribosomal protein L15 [K02876]
RPL15 (113253870): large subunit ribosomal protein L15e [K02877]
MRPL16 (113248880): large subunit ribosomal protein L16 [K02878]
MRPL17 (113245878): large subunit ribosomal protein L17 [K02879]
RPL17 (113253404): large subunit ribosomal protein L17e [K02880]
MRPL18 (113259620): large subunit ribosomal protein L18 [K02881]
RPL18 (113243344): large subunit ribosomal protein L18e [K02883]
MRPL19 (113243374): large subunit ribosomal protein L19 [K02884]
RPL19 (113265525): large subunit ribosomal protein L19e [K02885]
MRPL2 (113261278): large subunit ribosomal protein L2 [K02886]
MRPL20 (113270632): large subunit ribosomal protein L20 [K02887]
MRPL21 (113243993): large subunit ribosomal protein L21 [K02888]
113260308: 60S ribosomal protein L21-like [K02889]
MRPL22 (113264005): large subunit ribosomal protein L22 [K02890]
RPL22L1 (113255172): large subunit ribosomal protein L22e [K02891]
113260089: large subunit ribosomal protein L22e [K02891]
RPL22 (113270578): large subunit ribosomal protein L22e [K02891]
MRPL23 (113243957): large subunit ribosomal protein L23 [K02892]
RPL23A (113269045): large subunit ribosomal protein L23Ae [K02893]
RPL23 (113265536): large subunit ribosomal protein L23e [K02894]
MRPL24 (113245221): large subunit ribosomal protein L24 [K02895]
RPL24 (113250745): large subunit ribosomal protein L24e [K02896]
RSL24D1 (113269645): large subunit ribosomal protein L24e [K02896]
RPL26L1 (113264098): large subunit ribosomal protein L26e [K02898]
RPL26 (113271187): large subunit ribosomal protein L26e [K02898]
MRPL27 (113265617): large subunit ribosomal protein L27 [K02899]
113265893: large subunit ribosomal protein L27Ae [K02900]
113259344: large subunit ribosomal protein L27e [K02901]
RPL27 (113265389): large subunit ribosomal protein L27e [K02901]
MRPL28 (113245371): large subunit ribosomal protein L28 [K02902]
RPL28 (113247433): large subunit ribosomal protein L28e [K02903]
113263311: large subunit ribosomal protein L28e [K02903]
RPL29 (113256940): large subunit ribosomal protein L29e [K02905]
MRPL3 (113253934): large subunit ribosomal protein L3 [K02906]
MRPL30 (113246927): large subunit ribosomal protein L30 [K02907]
MRPL32 (113258049): large subunit ribosomal protein L32 [K02911]
113252759: 60S ribosomal protein L32-like isoform X2 [K02912]
130544576: 60S ribosomal protein L32-like [K02912]
MRPL33 (113240736): large subunit ribosomal protein L33 [K02913]
MRPL34 (113256673): large subunit ribosomal protein L34 [K02914]
MRPL35 (113242987): large subunit ribosomal protein L35 [K02916]
RPL35 (113266402): large subunit ribosomal protein L35e [K02918]
130542890: large subunit ribosomal protein L35e [K02918]
MRPL36 (113260792): large subunit ribosomal protein L36 [K02919]
123001847: 60S ribosomal protein L36-like [K02920]
113249711: 60S ribosomal protein L37a-like [K02921]
113253661: 60S ribosomal protein L37a-like [K02921]
113263477: LOW QUALITY PROTEIN: 60S ribosomal protein L37a-like [K02921]
113257376: 60S ribosomal protein L39-like [K02924]
RPL3 (113241763): large subunit ribosomal protein L3e [K02925]
RPL3L (113245098): large subunit ribosomal protein L3e [K02925]
MRPL4 (113242977): large subunit ribosomal protein L4 [K02926]
UBA52 (113256724): ubiquitin-60S ribosomal protein L40 [K02927]
RPL36A (113244326): 60S ribosomal protein L36a [K02929]
113259263: 60S ribosomal protein L36a-like [K02929]
RPL4 (113240887): large subunit ribosomal protein L4e [K02930]
RPL5 (113254307): large subunit ribosomal protein L5e [K02932]
RPL6 (113266982): large subunit ribosomal protein L6e [K02934]
MRPL12 (113244509): large subunit ribosomal protein L7/L12 [K02935]
RPL7A (113266564): large subunit ribosomal protein L7Ae [K02936]
RPL7 (113253049): large subunit ribosomal protein L7e [K02937]
RPL8 (113247615): large subunit ribosomal protein L8e [K02938]
MRPL9 (113246222): 39S ribosomal protein L9, mitochondrial isoform X1 [K02939]
RPL9 (113262424): 60S ribosomal protein L9 [K02940]
RPLP1 (113240922): large subunit ribosomal protein LP1 [K02942]
113252825: large subunit ribosomal protein LP1 [K02942]
RPLP2 (113248815): large subunit ribosomal protein LP2 [K02943]
MRPS10 (113261297): small subunit ribosomal protein S10 [K02946]
RPS10 (113243820): small subunit ribosomal protein S10e [K02947]
MRPS11 (113263674): small subunit ribosomal protein S11 [K02948]
RPS11 (113243297): small subunit ribosomal protein S11e [K02949]
MRPS12 (113243604): small subunit ribosomal protein S12 [K02950]
113259463: small subunit ribosomal protein S12e [K02951]
RPS13 (113246601): small subunit ribosomal protein S13e [K02953]
113255959: small subunit ribosomal protein S13e [K02953]
MRPS14 (113262800): small subunit ribosomal protein S14 [K02954]
RPS14 (113263950): small subunit ribosomal protein S14e [K02955]
MRPS15 (113268283): small subunit ribosomal protein S15 [K02956]
RPS15 (113242733): small subunit ribosomal protein S15e [K02958]
MRPS16 (113259173): small subunit ribosomal protein S16 [K02959]
RPS16 (113243589): small subunit ribosomal protein S16e [K02960]
MRPS17 (113267731): small subunit ribosomal protein S17 [K02961]
RPS17 (113263740): small subunit ribosomal protein S17e [K02962]
113268010: small subunit ribosomal protein S17e [K02962]
MRPS18A (113261254): small subunit ribosomal protein S18 [K02963]
MRPS18C (113263198): small subunit ribosomal protein S18 [K02963]
RPS18 (113243797): small subunit ribosomal protein S18e [K02964]
RPS19 (113243503): small subunit ribosomal protein S19e [K02966]
130544755: small subunit ribosomal protein S19e [K02966]
MRPS2 (113266589): small subunit ribosomal protein S2 [K02967]
RPS20 (113268088): 40S ribosomal protein S20 [K02969]
MRPS21 (113246214): small subunit ribosomal protein S21 [K02970]
RPS23 (113255140): 40S ribosomal protein S23 [K02973]
113257698: LOW QUALITY PROTEIN: 40S ribosomal protein S23-like [K02973]
113255917: small subunit ribosomal protein S24e [K02974]
RPS24 (113259215): small subunit ribosomal protein S24e [K02974]
RPS26 (113256442): small subunit ribosomal protein S26e [K02976]
RPS27A (113245586): ubiquitin-40S ribosomal protein S27a [K02977]
RPS27 (113245321): 40S ribosomal protein S27 isoform X2 [K02978]
113254144: 40S ribosomal protein S27-like [K02978]
RPS27L (113269713): 40S ribosomal protein S27-like [K02978]
RPS28 (113242905): small subunit ribosomal protein S28e [K02979]
123000326: 40S ribosomal protein S29-like [K02980]
RPS2 (113245119): small subunit ribosomal protein S2e [K02981]
113246803: small subunit ribosomal protein S2e [K02981]
FAU (113244134): FAU ubiquitin-like and ribosomal protein S30 [K02983]
RPS3A (113255748): small subunit ribosomal protein S3Ae [K02984]
113244864: LOW QUALITY PROTEIN: 40S ribosomal protein S3-A-like [K02985]
RPS3 (113269328): small subunit ribosomal protein S3e [K02985]
RPS4X (113245657): small subunit ribosomal protein S4e [K02987]
113260750: small subunit ribosomal protein S4e [K02987]
MRPS5 (113242194): small subunit ribosomal protein S5 [K02988]
RPS5 (113248036): small subunit ribosomal protein S5e [K02989]
MRPS6 (113263195): small subunit ribosomal protein S6 [K02990]
113245065: small subunit ribosomal protein S6e [K02991]
113247514: small subunit ribosomal protein S6e [K02991]
RPS6 (113260592): 40S ribosomal protein S6 [K02991]
113267539: small subunit ribosomal protein S6e [K02991]
MRPS7 (113244641): small subunit ribosomal protein S7 [K02992]
RPS7 (113269346): small subunit ribosomal protein S7e [K02993]
RPS8 (113254760): small subunit ribosomal protein S8e [K02995]
MRPS9 (113267620): small subunit ribosomal protein S9 [K02996]
RPS9 (113247429): small subunit ribosomal protein S9e [K02997]
RPSA (113253801): small subunit ribosomal protein SAe [K02998]
RACK1 (113261532): receptor of activated protein C kinase 1 [K14753]
MRPL58 (113244655): peptidyl-tRNA hydrolase ICT1, mitochondrial [K15033; EC 3.1.1.29]
MRPS18B (113264365): small subunit ribosomal protein S18b, mitochondrial [K16174]
AURKAIP1 (113270634): aurora kinase A-interacting protein [K16830]
MRPS22 (113253995): small subunit ribosomal protein S22 [K17401]
MRPS23 (113268857): small subunit ribosomal protein S23 [K17402]
MRPS25 (113257208): small subunit ribosomal protein S25 [K17404]
MRPS26 (113258403): small subunit ribosomal protein S26 [K17405]
MRPS27 (113255234): small subunit ribosomal protein S27 [K17406]
MRPS28 (113253019): small subunit ribosomal protein S28 [K17407]
DAP3 (113245267): small subunit ribosomal protein S29 [K17408]
MRPS30 (113260961): small subunit ribosomal protein S30 [K17409]
MRPS31 (113251283): small subunit ribosomal protein S31 [K17410]
MRPS33 (113265203): small subunit ribosomal protein S33 [K17411]
MRPS34 (113245131): small subunit ribosomal protein S34 [K17412]
MRPS35 (113257772): small subunit ribosomal protein S35 [K17413]
KGD4 (113255258): small subunit ribosomal protein S36 [K17414]
MRPL37 (113254635): large subunit ribosomal protein L37 [K17418]
MRPL38 (113244613): large subunit ribosomal protein L38 [K17419]
MRPL39 (113269991): large subunit ribosomal protein L39 [K17420]
MRPL41 (113248427): large subunit ribosomal protein L41 [K17422]
MRPL42 (113256162): large subunit ribosomal protein L42 [K17423]
MRPL43 (113251845): large subunit ribosomal protein L43 [K17424]
MRPL44 (113250396): large subunit ribosomal protein L44 [K17425; EC 3.1.26.-]
MRPL46 (113263673): large subunit ribosomal protein L46 [K17427]
113268151: large subunit ribosomal protein L46 [K17427]
MRPL47 (113254740): large subunit ribosomal protein L47 [K17428]
MRPL48 (113269296): large subunit ribosomal protein L48 [K17429]
MRPL49 (113244133): large subunit ribosomal protein L49 [K17430]
MRPL50 (113260384): large subunit ribosomal protein L50 [K17431]
MRPL51 (113257979): large subunit ribosomal protein L51 [K17432]
MRPL52 (113246074): large subunit ribosomal protein L52 [K17433]
MRPL53 (113243720): large subunit ribosomal protein L53 [K17434]
MRPL54 (113242815): large subunit ribosomal protein L54 [K17435]
MRPL55 (113247506): large subunit ribosomal protein L55 [K17436]
PTCD3 (113242999): pentatricopeptide repeat domain-containing protein 3 (small subunit ribosomal protein S39) [K17659]

This pathway is Ribosome - Ursus arctos (brown bear).
KEGG pathway uah03010
Class: Genetic Information Processing > Translation
